Glutathione metabolism in Pseudoalteromonas rubra

Class: Sulfur metabolism. Proteins placed by automatic annotation (unreviewed entries).

Member: glutathione gamma-glutamate hydrolase (EC 3.4.19.13); gamma-glutamyltransferase (EC 2.3.2.2). Genes: TW77_07990 (A0A0F4QSG5)
  glutathione + H2O = L-cysteinylglycine + L-glutamate [RHEA:28807]
  an S-substituted glutathione + H2O = an S-substituted L-cysteinylglycine + L-glutamate [RHEA:59468]
  an N-terminal (5-L-glutamyl)-[peptide] + an alpha-amino acid = 5-L-glutamyl amino acid + an N-terminal L-alpha-aminoacyl-[peptide] [RHEA:23904]
